L-arginine biosynthesis in Acer yangbiense

Class: Amino-acid biosynthesis. Proteins placed by automatic annotation (unreviewed entries).

Sub-pathway: N(2)-acetyl-L-ornithine from L-glutamate
Step 1 of 4: amino-acid N-acetyltransferase (EC 2.3.1.1). Genes: EZV62_014508 (A0A5C7HT16)
  L-glutamate + acetyl-CoA = N-acetyl-L-glutamate + CoA + H(+) [RHEA:24292]
Step 3 of 4: N-acetyl-gamma-glutamyl-phosphate reductase (EC 1.2.1.38). Genes: EZV62_011393 (A0A5C7I699)
  N-acetyl-L-glutamate 5-semialdehyde + phosphate + NADP(+) = N-acetyl-L-glutamyl 5-phosphate + NADPH + H(+) [RHEA:21588]
Step 4 of 4: acetylornithine transaminase (EC 2.6.1.11). Genes: EZV62_006130 (A0A5C7IPN6)
  N(2)-acetyl-L-ornithine + 2-oxoglutarate = N-acetyl-L-glutamate 5-semialdehyde + L-glutamate [RHEA:18049]

Not placed at a step:
Other members. Genes: EZV62_023826 (A0A5C7H4F9)
